Organism: Brachypodium distachyon
Source: MapMan bin assignment (PLAZA 5.0)

Component MED4 (1):
- LOC100835981 (mediator of RNA polymerase II transcription subunit 4)

Component MED7 (1):
LOC100825260

Component MED9 (1):
- LOC100830621 (mediator of RNA polymerase II transcription subunit 9)

Component MED10 (1):
LOC100820848

Component MED21 (1):
- LOC100827181 (mediator of RNA polymerase II transcription subunit 21)

Component MED31 (1):
LOC100837580

MapMan bin: RNA biosynthesis > RNA polymerase II-dependent transcription > transcription co-activation > MEDIATOR complex > middle module
Identifier: 15.3.4.4.2
Parent bin: RNA biosynthesis > RNA polymerase II-dependent transcription > transcription co-activation > MEDIATOR complex
Child terms with annotated genes: RNA biosynthesis > RNA polymerase II-dependent transcription > transcription co-activation > MEDIATOR complex > middle module > component MED4 (1); RNA biosynthesis > RNA polymerase II-dependent transcription > transcription co-activation > MEDIATOR complex > middle module > component MED7 (1); RNA biosynthesis > RNA polymerase II-dependent transcription > transcription co-activation > MEDIATOR complex > middle module > component MED9 (1); RNA biosynthesis > RNA polymerase II-dependent transcription > transcription co-activation > MEDIATOR complex > middle module > component MED10 (1); RNA biosynthesis > RNA polymerase II-dependent transcription > transcription co-activation > MEDIATOR complex > middle module > component MED21 (1); RNA biosynthesis > RNA polymerase II-dependent transcription > transcription co-activation > MEDIATOR complex > middle module > component MED31 (1)
